Organism: Candidatus Kurthia intestinigallinarum. Proteins placed by automatic annotation (unreviewed entries).

Sub-pathway: L-tryptophan from chorismate
Step 1 of 5: anthranilate synthase (EC 4.1.3.27). Genes: trpE (QI30_06285, A0A433RV91)
  chorismate + L-glutamine = anthranilate + pyruvate + L-glutamate + H(+) [RHEA:21732]
Step 2 of 5: anthranilate phosphoribosyltransferase (EC 2.4.2.18). Genes: trpD (QI30_06050, A0A433RV36)
  N-(5-phospho-beta-D-ribosyl)anthranilate + diphosphate = 5-phospho-alpha-D-ribose 1-diphosphate + anthranilate [RHEA:11768]
Step 3 of 5: phosphoribosylanthranilate isomerase (EC 5.3.1.24). Genes: trpF (QI30_06060, A0A433RV47)
  N-(5-phospho-beta-D-ribosyl)anthranilate = 1-(2-carboxyphenylamino)-1-deoxy-D-ribulose 5-phosphate [RHEA:21540]
Step 4 of 5: indole-3-glycerol-phosphate synthase (EC 4.1.1.48). Genes: trpC (QI30_06055, A0A433RV54)
  1-(2-carboxyphenylamino)-1-deoxy-D-ribulose 5-phosphate + H(+) = (1S,2R)-1-C-(indol-3-yl)glycerol 3-phosphate + CO2 + H2O [RHEA:23476]
Step 5 of 5: tryptophan synthase (EC 4.2.1.20). Genes: trpB (QI30_08205, A0A433RUW1), trpA (QI30_06070, A0A433RV33), trpB (QI30_06065, A0A433RV52)
  (1S,2R)-1-C-(indol-3-yl)glycerol 3-phosphate + L-serine = D-glyceraldehyde 3-phosphate + L-tryptophan + H2O [RHEA:10532]

Pathway: L-tryptophan biosynthesis (amino-acid biosynthesis) in Candidatus Kurthia intestinigallinarum.
